Tricarboxylic acid cycle in Collinsella stercoris DSM 13279

Class: Carbohydrate metabolism. Proteins placed by automatic annotation (unreviewed entries).

Other members. Genes: COLSTE_00696 (B6G9F5)
